One subsystem of EMBL GEMs Labrenzia alexandrii DFL 11, a genome-scale metabolic model of Labrenzia alexandrii DFL 11: 6 reactions and 5 genes.
The model file names no subsystems; reactions are grouped by the subsystem or pathway that their identifiers have in BiGG, VMH, KEGG or MetaCyc, so a group may be only a fragment of its pathway.

- H2O + 3'-AMP => Adenosine + Phosphate in the cytosol. 3  nucleotidase  3  AMP (EC 3.1.3.6), encoded by WP_008191190.1.
- H2O + 3'-UMP => Phosphate + Uridine in the cytosol. 3  nucleotidase  3  UMP (EC 3.1.3.6), encoded by WP_008191190.1.
- H2O + 3'-cmp => Cytidine + Phosphate in the cytosol. 3  nucleotidase  3  cMP (EC 3.1.3.6), encoded by WP_008191190.1.
- H2O + 3'-GMP => Guanosine + Phosphate in the cytosol. 3  nucleotidase  guanosine 3  phosphate (EC 3.1.3.6), encoded by WP_008191190.1.
- ATP + N2-Formyl-N1-(5-phospho-D-ribosyl)glycinamide + L-Glutamine + H2O => ADP + 2-(Formamido)-N1-(5-phospho-D-ribosyl)acetamidine + L-Glutamate + 2 H+ + Phosphate in the cytosol. Phosphoribosylformylglycinamidine synthase (EC 6.3.5.3), encoded by WP_008188661.1 and WP_008189817.1 and WP_040452276.1.
- 2 H2O + O2 + Urate => Allantoin + CO2 + Hydrogen peroxide in the cytosol. Uricase (EC 1.7.3.3), encoded by WP_040450441.1.

Genes: WP_008191190.1, WP_008188661.1, WP_008189817.1, WP_040452276.1, WP_040450441.1

Subsystem: Nucleotides and nucleic acids